Organism: Chara braunii
Source: MapMan bin assignment (PLAZA 5.0)

Genes assigned to this bin (2):
- CBR_g21052
- CBR_g8373

MapMan bin: Lipid metabolism > lipid trafficking > fatty acid transporter (ABCA)
Identifier: 5.8.5
Parent bin: Lipid metabolism > lipid trafficking
